Betaine biosynthesis via choline pathway in Desulfatibacillum aliphaticivorans

Class: Amine and polyamine biosynthesis. Proteins placed by automatic annotation (unreviewed entries).

Sub-pathway: betaine aldehyde from choline (cytochrome c reductase route)
Step 1 of 1: choline dehydrogenase (EC 1.1.99.1). Genes: Dalk_0705 (B8FJY2)
  choline + A = betaine aldehyde + AH2 [RHEA:17433]
